One subsystem of Gut microbiome atlas model msp_1016, a genome-scale metabolic model of unclassified Oscillospiraceae (metagenomic species pangenome msp_1016): 12 reactions.
The model file names no subsystems; reactions are grouped by the subsystem or pathway that their identifiers have in BiGG, VMH, KEGG or MetaCyc, so a group may be only a fragment of its pathway.

reaction | equation | compartment | EC | gene rule | PMID
ATP:D-ribose 5-phosphotransferase | ATP + D-Ribose → ADP + ribose-5-phosphate | cytosol | 2.7.1.15 | - | -
ATP:D-ribose-5-phosphate pyrophosphotransferase | ATP + ribose-5-phosphate → AMP + PRPP | cytosol | 2.7.6.1 | - | -
D-Ribose-5-phosphate ketol-isomerase | ribose-5-phosphate ⇌ D-Ribulose5-phosphate | cytosol | 5.3.1.6 | - | -
D-Ribulose-5-phosphate 3-epimerase | D-Ribulose5-phosphate ⇌ D-Xylulose5-phosphate | cytosol | 5.1.3.1 | - | -
D-Xylulose 5-phosphate D-glyceraldehyde-3-phosphate-lyase | Phosphate + H+ + D-Xylulose5-phosphate → H2O + Glyceraldehyde3-phosphate + Acetylphosphate | cytosol | 4.1.2.9 | - | -
2-Deoxy-D-ribose-5-phosphate acetaldehyde-lyase | deoxyribose-5-phosphate ⇌ Acetaldehyde + Glyceraldehyde3-phosphate | cytosol | 4.1.2.4 | - | -
Sedoheptulose-7-phosphate:D-glyceraldehyde-3-phosphate | Glyceraldehyde3-phosphate + Sedoheptulose7-phosphate → ribose-5-phosphate + D-Xylulose5-phosphate | cytosol | 2.2.1.1 | - | -
D-Ribose 1,5-phosphomutase | Ribose 1-phosphate ⇌ ribose-5-phosphate | cytosol | 5.4.2.2, 5.4.2.7 | - | -
2-dehydro-3-deoxy-D-gluconate-6-phosphate | 2-Keto-3-deoxy-6-phosphogluconate ⇌ Pyruvate + Glyceraldehyde3-phosphate | cytosol | 4.1.2.14 | - | -
beta-D-Glucose:NAD+ 1-oxoreductase | NAD + beta-D-Glucose ⇌ NADH + H+ + Gluconolactone | cytosol | 1.1.1.47 | - | -
beta-D-Glucose:NADP+ 1-oxoreductase | NADP + beta-D-Glucose ⇌ NADPH + H+ + Gluconolactone | cytosol | 1.1.1.47 | - | -
6-Phospho-D-glucono-1,5-lactone lactonohydrolase | H2O + 6-phospho-D-glucono-1-5-lactone → H+ + 6-Phospho-D-gluconate | cytosol | 3.1.1.31 | - | -

Subsystem: Pentose phosphate pathway